Biotin biosynthesis in Leptospirillum ferriphilum ML-04

Genome GCF_000299235.1 (Other_Bacteria); 7 of 8 orthologous groups present.

- UbiE, Ubiquinone/menaquinone biosynthesis C-methylase UbiE/MenG (COG2226): LFML04_RS00225 (WP_014959830.1, 279 aa), LFML04_RS06205 (WP_014961016.1, 191 aa), LFML04_RS06355 (WP_014961046.1, 224 aa), LFML04_RS11315 (WP_014962022.1, 246 aa), LFML04_RS12400 (WP_014959969.1, 214 aa), LFML04_RS13090 (WP_228369446.1, 143 aa)
- BioW, Pimeloyl-CoA synthetase (COG1424; EC 6.2.1.14): LFML04_RS07290 (WP_014961228.1, 300 aa)
- BioF, 7-keto-8-aminopelargonate synthetase (COG0156; EC 2.3.1.47): LFML04_RS07295 (WP_014961229.1, 380 aa)
- BioA, Adenosylmethionine-8-amino-7-oxononanoate aminotransferase (COG0161; EC 2.6.1.62): LFML04_RS06060 (WP_014960987.1, 471 aa)
- BioD, Dethiobiotin synthetase (COG0132; EC 6.3.3.3): LFML04_RS12790 (WP_023525357.1, 237 aa)
- BioB, Biotin synthase (COG0502; EC 2.8.1.6): LFML04_RS07285 (WP_014961227.1, 346 aa)
- BirA2, Biotin-protein ligase (COG0340; EC 6.3.4.15): LFML04_RS12665 (WP_160315841.1, 237 aa)
Not found in this genome: CypX (COG2124)
